Fatty acid metabolism in Geococcyx californianus

Class: Lipid metabolism. Proteins placed by automatic annotation (unreviewed entries).

Other members. Genes: Tmem189 (GEOCAL_R07104, A0A7K4IS16)
